Upstream protein: CLCF1
Organism: Homo sapiens
Modification: phosphorylation
Evidence: text mining, prediction, high-throughput screens or automatic expansion of pathway diagrams; not curated as such by hand; the effect may be indirect
Protein name: Cardiotrophin-like cytokine factor 1

Proteins and sites reported downstream:
STAT3: Tyr705 [REACH, Sparser; PMID 25843671, 28604601]